Organism: Sphingobium fluviale. Proteins placed by automatic annotation (unreviewed entries).

Sub-pathway: glycolate from 2-phosphoglycolate
Step 1 of 1: phosphoglycolate phosphatase (EC 3.1.3.18). Genes: EQG66_01750 (A0A4V1N459)
  2-phosphoglycolate + H2O = glycolate + phosphate [RHEA:14369]

Pathway: glycolate biosynthesis (organic acid metabolism) in Sphingobium fluviale.
